EMBL GEMs Salinicoccus alkaliphilus DSM 16010: Fatty Acid Metabolism
Organism: Salinicoccus alkaliphilus DSM 16010
5 reactions.
The model file names no subsystems; reactions are grouped by the subsystem or pathway that their identifiers have in BiGG, VMH, KEGG or MetaCyc, so a group may be only a fragment of its pathway.

reaction | equation | compartment | EC | gene rule | PMID
Fatty acid oxidation (tetradecanoate) | ATP + 7 CoA + 6 FAD + 6 H2O + 6 NAD+ + Tetradecanoate (n-C14:0) -> 7 Acetyl-CoA + AMP + 6 FADH2 + 6 H+ + 6 NADH + Diphosphate | cytosol | - | - | -
FAO11 | ATP + 8 CoA + 6 FAD + 7 H2O + Hexadecenoate (n-C16:1) + 7 NAD+ -> 8 Acetyl-CoA + AMP + 6 FADH2 + 7 H+ + 7 NADH + Diphosphate | cytosol | - | - | -
Fatty acid oxidation (octadecanoate) | ATP + 9 CoA + 8 FAD + 8 H2O + 8 NAD+ + Octadecanoate (n-C18:0) -> 9 Acetyl-CoA + AMP + 8 FADH2 + 8 H+ + 8 NADH + Diphosphate | cytosol | - | - | -
Fatty acid synthase  n C181 | 4 H+ + Hexadecanoate (n-C16:0) + Malonyl-CoA + 3 NADPH + O2 -> CO2 + CoA + 3 H2O + 3 NADP+ + Octadecenoate (n-C18:1) | cytosol | - | - | -
FAO10 | ATP + 9 CoA + 7 FAD + 8 H2O + 8 NAD+ + Octadecenoate (n-C18:1) -> 9 Acetyl-CoA + AMP + 7 FADH2 + 8 H+ + 8 NADH + Diphosphate | cytosol | - | - | -